Organism: Zea mays B97
Source: MaizeGDB_E2P2_B97 E2P2 pathway table (computationally predicted pathway/genome database)

Reactions in order:
1. 2-amino-3-carboxymuconate-6-semialdehyde => quinolinate + H2O (spontaneous)
2. 5-phospho-α-D-ribose 1-diphosphate + quinolinate + 2 H+ => β-nicotinate D-ribonucleotide + diphosphate + CO2 (EC 2.4.2.19)
   enzyme: nicotinate-nucleotide diphosphorylase (carboxylating), encoded by Zm00018ab106990, Zm00018ab336350
3. β-nicotinate D-ribonucleotide + ATP + H+ => nicotinate adenine dinucleotide + diphosphate (EC 2.7.7.18)
   enzyme: nicotinate-nucleotide adenylyltransferase, encoded by Zm00018ab198820
4. ATP + nicotinate adenine dinucleotide + L-glutamine + H2O => H+ + L-glutamate + AMP + diphosphate + NAD+ (EC 6.3.5.1)
   enzyme: NAD(+) synthase (glutamine-hydrolyzing), encoded by Zm00018ab097330

Genes (4): Zm00018ab106990, Zm00018ab336350, Zm00018ab198820, Zm00018ab097330

This is the pathway NAD biosynthesis from 2-amino-3-carboxymuconate semialdehyde

Identifier: PWY-5653
Pathway class: NAD Biosynthesis
Linked pathways: 2-amino-3-carboxymuconate-6-semialdehyde -> L-tryptophan degradation to 2-amino-3-carboxymuconate semialdehyde
Evidence in the reference record: computational

Summary (from the reference record of this pathway):
This is the later portion of the pathway used in eukaryotes for de novo biosynthesis of NAD, which starts with the amino acid L-tryptophan. For the full pathway and more information, please see NAD biosynthesis II (from tryptophan).
